Solute transport > carrier-mediated transport > MOP superfamily > MATE family > metabolite transporter (EDS5)
Oryza alta, MapMan bin assignment (PLAZA 5.0)

Identifier: 24.2.4.1.2
Parent bin: Solute transport > carrier-mediated transport > MOP superfamily > MATE family

Genes assigned to this bin (2):
- GWHGAZTO068069
- GWHGAZTO016338
